A KEGG organism pathway
Organism: Saccharomyces eubayanus (Eukaryotes > Fungi > Ascomycetes > Saccharomycetes)
The steps and any description are KEGG's general ones. This genome's genes are matched to them by orthology.

## Reaction sequence 1
(1) Pyruvate => (S)-2-Acetolactate. (S)-2-Acetolactate + CO2 <=> 2 Pyruvate (R00226, EC 2.2.1.6). Catalysed by acetolactate synthase I/II/III large subunit: DI49_4197; acetolactate synthase I/III small subunit: DI49_0743.
(2) (S)-2-Acetolactate <=> 3-Hydroxy-3-methyl-2-oxobutanoic acid (R05071, EC 1.1.1.86). Catalysed by ketol-acid reductoisomerase: DI49_3855.
(3) 3-Hydroxy-3-methyl-2-oxobutanoic acid <=> (R)-2,3-Dihydroxy-3-methylbutanoate. (R)-2,3-Dihydroxy-3-methylbutanoate + NADP+ <=> 3-Hydroxy-3-methyl-2-oxobutanoic acid + NADPH + H+ (R04440, EC 1.1.1.86). Catalysed by ketol-acid reductoisomerase: DI49_3855.
  Alternative to steps 2-3: (S)-2-Acetolactate => (R)-2,3-Dihydroxy-3-methylbutanoate. (R)-2,3-Dihydroxy-3-methylbutanoate + NADP+ <=> (S)-2-Acetolactate + NADPH + H+ (R04439, EC 1.1.1.86). Catalysed by ketol-acid reductoisomerase: DI49_3855.
(4) (R)-2,3-Dihydroxy-3-methylbutanoate => 3-Methyl-2-oxobutanoic acid. (R)-2,3-Dihydroxy-3-methylbutanoate <=> 3-Methyl-2-oxobutanoic acid + H2O (R04441, EC 4.2.1.9). Catalysed by dihydroxy-acid dehydratase: DI49_3032.
(5) 3-Methyl-2-oxobutanoic acid => L-Valine. L-Valine + 2-Oxoglutarate <=> 3-Methyl-2-oxobutanoic acid + L-Glutamate (R01214, EC 2.6.1.42). Catalysed by branched-chain amino acid aminotransferase: DI49_2613, DI49_3156.
(6) New starting compound: 2-Oxobutanoate => (S)-2-Aceto-2-hydroxybutanoate. Pyruvate + 2-Oxobutanoate <=> (S)-2-Aceto-2-hydroxybutanoate + CO2 (R08648, EC 2.2.1.6). Catalysed by acetolactate synthase I/II/III large subunit: DI49_4197; acetolactate synthase I/III small subunit: DI49_0743.
(7) (S)-2-Aceto-2-hydroxybutanoate <=> (R)-3-Hydroxy-3-methyl-2-oxopentanoate (R05069, EC 1.1.1.86). Catalysed by ketol-acid reductoisomerase: DI49_3855.
(8) (R)-3-Hydroxy-3-methyl-2-oxopentanoate <=> (R)-2,3-Dihydroxy-3-methylpentanoate. (R)-2,3-Dihydroxy-3-methylpentanoate + NADP+ <=> (R)-3-Hydroxy-3-methyl-2-oxopentanoate + NADPH + H+ (R05068, EC 1.1.1.86). Catalysed by ketol-acid reductoisomerase: DI49_3855.
(9) (R)-2,3-Dihydroxy-3-methylpentanoate => (S)-3-Methyl-2-oxopentanoic acid. (R)-2,3-Dihydroxy-3-methylpentanoate <=> (S)-3-Methyl-2-oxopentanoic acid + H2O (R05070, EC 4.2.1.9). Catalysed by dihydroxy-acid dehydratase: DI49_3032.
(10) (S)-3-Methyl-2-oxopentanoic acid => L-Isoleucine. L-Isoleucine + 2-Oxoglutarate <=> (S)-3-Methyl-2-oxopentanoic acid + L-Glutamate (R02199, EC 2.6.1.42). Catalysed by branched-chain amino acid aminotransferase: DI49_2613, DI49_3156.

## Reaction sequence 2
(1) 3-Methyl-2-oxobutanoic acid + Acetyl-CoA => alpha-Isopropylmalate. alpha-Isopropylmalate + CoA <=> Acetyl-CoA + 3-Methyl-2-oxobutanoic acid + H2O (R01213, EC 2.3.3.13). Catalysed by 2-isopropylmalate synthase: DI49_4627, DI49_4944.
(2) alpha-Isopropylmalate <=> (2R,3S)-3-Isopropylmalate. alpha-Isopropylmalate <=> 2-Isopropylmaleate + H2O (R03968, EC 4.2.1.33). Catalysed by 3-isopropylmalate dehydratase: DI49_1958. Then: (2R,3S)-3-Isopropylmalate <=> 2-Isopropylmaleate + H2O (R04001, EC 4.2.1.33). Catalysed by 3-isopropylmalate dehydratase: DI49_1958.
(3) (2R,3S)-3-Isopropylmalate => 4-Methyl-2-oxopentanoate. (2R,3S)-3-Isopropylmalate + NAD+ <=> (2S)-2-Isopropyl-3-oxosuccinate + NADH + H+ (R04426, EC 1.1.1.85). Catalysed by 3-isopropylmalate dehydrogenase: DI49_0736. Then: 4-Methyl-2-oxopentanoate + CO2 <=> (2S)-2-Isopropyl-3-oxosuccinate (R01652). Non-enzymatic.

## Further reactions
  L-Threonine => 2-Oxobutanoate. L-Threonine <=> 2-Oxobutanoate + Ammonia (R00996, EC 4.3.1.19). Catalysed by threonine dehydratase: DI49_1490.
  D-erythro-3-Methylmalate => 2-Oxobutanoate. 2-Oxobutanoate + CO2 + NADH + H+ <=> D-erythro-3-Methylmalate + NAD+ (R00994, EC 1.1.1.85). Catalysed by 3-isopropylmalate dehydrogenase: DI49_0736.
  L-Leucine <=> 4-Methyl-2-oxopentanoate. L-Leucine + 2-Oxoglutarate <=> 4-Methyl-2-oxopentanoate + L-Glutamate (R01090, EC 2.6.1.42). Catalysed by branched-chain amino acid aminotransferase: DI49_2613, DI49_3156.

This pathway is Valine, leucine and isoleucine biosynthesis - Saccharomyces eubayanus.
KEGG pathway seub00290
Class: Metabolism > Amino acid metabolism

## Modules complete in this genome
  Valine/isoleucine biosynthesis, pyruvate => valine / 2-oxobutanoate => isoleucine (M00019)
  Isoleucine biosynthesis, threonine => 2-oxobutanoate => isoleucine (M00570)
  Leucine biosynthesis, 2-oxoisovalerate => 2-oxoisocaproate (M00432)
